# Cell cycle organisation > DNA replication > elongation > single-stranded-DNA binding RPA complex > component RPA2

Organism: Elaeis guineensis
Source: MapMan bin assignment (PLAZA 5.0)

Genes assigned to this bin (3):
- p5.00_sc00019_p0160
- p5.00_sc00103_p0045
- p5.00_sc00776_p0001

Identifier: 13.2.3.5.2
Parent bin: Cell cycle organisation > DNA replication > elongation > single-stranded-DNA binding RPA complex
